Organism: Elaeis guineensis
Source: MapMan bin assignment (PLAZA 5.0)

Genes assigned to this bin (1):
- p5.00_sc00001_p0481

MapMan bin: Coenzyme metabolism > tetrapyrrol biosynthesis > siroheme biosynthesis > sirohydrochlorin ferrochelatase
Identifier: 7.12.3.2
Parent bin: Coenzyme metabolism > tetrapyrrol biosynthesis > siroheme biosynthesis
